A KEGG organism pathway
Organism: Legionella oakridgensis (Prokaryotes > Bacteria > other Gammaproteobacteria > Legionella)
Projected from a reference pathway through KEGG orthologs, so not all of it need apply to this organism.

## Reactions
Pyruvate => (S)-2-Acetolactate. (S)-2-Acetolactate + CO2 <=> 2 Pyruvate (R00226, EC 2.2.1.6). Catalysed by acetolactate synthase I/II/III large subunit: Loa_02230.
2-Oxobutanoate => (S)-2-Aceto-2-hydroxybutanoate. Pyruvate + 2-Oxobutanoate <=> (S)-2-Aceto-2-hydroxybutanoate + CO2 (R08648, EC 2.2.1.6). Catalysed by acetolactate synthase I/II/III large subunit: Loa_02230.
L-Threonine => 2-Oxobutanoate. L-Threonine <=> 2-Oxobutanoate + Ammonia (R00996, EC 4.3.1.19). Catalysed by L-serine/L-threonine ammonia-lyase: Loa_00712.
3-Methyl-2-oxobutanoic acid => L-Valine. L-Valine + H2O + NAD+ <=> 3-Methyl-2-oxobutanoic acid + Ammonia + NADH + H+ (R01434, EC 1.4.1.9). Catalysed by leucine dehydrogenase: Loa_01827.
(S)-3-Methyl-2-oxopentanoic acid => L-Isoleucine. L-Isoleucine + NAD+ + H2O <=> (S)-3-Methyl-2-oxopentanoic acid + Ammonia + NADH + H+ (R02196, EC 1.4.1.9). Catalysed by leucine dehydrogenase: Loa_01827.
L-Leucine <=> 4-Methyl-2-oxopentanoate. L-Leucine + H2O + NAD+ <=> 4-Methyl-2-oxopentanoate + Ammonia + NADH + H+ (R01088, EC 1.4.1.9). Catalysed by leucine dehydrogenase: Loa_01827.

## Compounds on the reference map, across all species
Pyruvate; Acetyl-CoA; 2-Oxobutanoate; L-Leucine; 3-Methyl-2-oxobutanoic acid; L-Valine; L-Threonine; 4-Methyl-2-oxopentanoate; L-Isoleucine; (S)-3-Methyl-2-oxopentanoic acid; 2-Methylmaleate; alpha-Isopropylmalate; (R)-2-Methylmalate; 2-Isopropylmaleate; 3-Hydroxy-3-methyl-2-oxobutanoic acid; (2S)-2-Isopropyl-3-oxosuccinate; (R)-2,3-Dihydroxy-3-methylbutanoate; (2R,3S)-3-Isopropylmalate; (S)-2-Aceto-2-hydroxybutanoate; (R)-2,3-Dihydroxy-3-methylpentanoate; (S)-2-Acetolactate; D-erythro-3-Methylmalate; (R)-3-Hydroxy-3-methyl-2-oxopentanoate

The pathway described above: Valine, leucine and isoleucine biosynthesis - Legionella oakridgensis
KEGG pathway lok00290
Class: Metabolism > Amino acid metabolism

## Related pathways
Glycine, serine and threonine metabolism; Valine, leucine and isoleucine degradation; Pyruvate metabolism
